A KEGG organism pathway
Organism: Candidatus Izimoplasma sp. HR1 (Prokaryotes > Bacteria > Mycoplasmatota > Izemoplasma)
Projected from a reference pathway through KEGG orthologs, so not all of it need apply to this organism.

Reaction sequence 1 (genes listed for only part of it):
1. CO2 + D-Ribulose 1,5-bisphosphate => 3-Phospho-D-glycerate. Reaction R00024. No gene is listed for this step.
2. 3-Phospho-D-glycerate => 3-Phospho-D-glyceroyl phosphate. ATP + 3-Phospho-D-glycerate <=> ADP + 3-Phospho-D-glyceroyl phosphate (R01512, EC 2.7.2.3). Catalysed by phosphoglycerate kinase: pgk (KQ51_00828).
3. 3-Phospho-D-glyceroyl phosphate => D-Glyceraldehyde 3-phosphate. D-Glyceraldehyde 3-phosphate + Orthophosphate + NAD+ <=> 3-Phospho-D-glyceroyl phosphate + NADH + H+ (R01061, EC 1.2.1.12). Catalysed by glyceraldehyde 3-phosphate dehydrogenase (phosphorylating): gap (KQ51_01657).
4. D-Glyceraldehyde 3-phosphate <=> Glycerone phosphate (R01015, EC 5.3.1.1). Catalysed by triosephosphate isomerase (TIM): tpiA (KQ51_00830).
5. D-Glyceraldehyde 3-phosphate + Glycerone phosphate => D-Fructose 1,6-bisphosphate. D-Fructose 1,6-bisphosphate <=> Glycerone phosphate + D-Glyceraldehyde 3-phosphate (R01068, EC 4.1.2.13). Catalysed by fructose-bisphosphate aldolase, class II: fba (KQ51_00342).
6. D-Fructose 1,6-bisphosphate => D-Fructose 6-phosphate. D-Fructose 1,6-bisphosphate + H2O <=> D-Fructose 6-phosphate + Orthophosphate (R00762, EC 3.1.3.11). Catalysed by fructose-1,6-bisphosphatase III: fbp (KQ51_01717).
7. D-Fructose 6-phosphate + D-Glyceraldehyde 3-phosphate <=> D-Erythrose 4-phosphate + D-Xylulose 5-phosphate (R01067, EC 2.2.1.1). Catalysed by transketolase: dxs_1 (KQ51_00701), tktB (KQ51_00702), tkt (KQ51_00821).
8. D-Erythrose 4-phosphate + Glycerone phosphate => Sedoheptulose 1,7-bisphosphate. Sedoheptulose 1,7-bisphosphate <=> Glycerone phosphate + D-Erythrose 4-phosphate (R01829, EC 4.1.2.13). Catalysed by fructose-bisphosphate aldolase, class II: fba.
9. From the product of step 7: D-Erythrose 4-phosphate + D-Fructose 6-phosphate => Sedoheptulose 7-phosphate + D-Glyceraldehyde 3-phosphate. Reaction R08575. No gene is listed for this step.
10. From the product of step 8: Sedoheptulose 1,7-bisphosphate => Sedoheptulose 7-phosphate. Reaction R01845. No gene is listed for this step.
11. Sedoheptulose 7-phosphate + D-Glyceraldehyde 3-phosphate <=> D-Ribose 5-phosphate + D-Xylulose 5-phosphate (R01641, EC 2.2.1.1). Catalysed by transketolase: dxs_1, tktB, tkt.
12. D-Ribose 5-phosphate <=> D-Ribulose 5-phosphate (R01056, EC 5.3.1.6). Catalysed by ribose 5-phosphate isomerase B: ywlF (KQ51_00053).
13. From the product of step 11: D-Xylulose 5-phosphate => D-Ribulose 5-phosphate. D-Ribulose 5-phosphate <=> D-Xylulose 5-phosphate (R01529, EC 5.1.3.1). Catalysed by ribulose-phosphate 3-epimerase: rpe (KQ51_01698).
14. D-Ribulose 5-phosphate => D-Ribulose 1,5-bisphosphate. Reaction R01523. No gene is listed for this step.

Further reactions:
* Pyruvate => Phosphoenolpyruvate. ATP + Pyruvate + Orthophosphate <=> AMP + Phosphoenolpyruvate + Diphosphate (R00206, EC 2.7.9.1). Catalysed by pyruvate, orthophosphate dikinase: ppdK (KQ51_00932).
* Oxaloacetate => Phosphoenolpyruvate. ATP + Oxaloacetate <=> ADP + Phosphoenolpyruvate + CO2 (R00341, EC 4.1.1.49). Catalysed by phosphoenolpyruvate carboxykinase (ATP): KQ51_01042.

Name of this pathway: Carbon fixation in photosynthetic organisms - Candidatus Izimoplasma sp. HR1
KEGG pathway mbj00710
Class: Metabolism > Energy metabolism
